Organism: Dioscorea dumetorum
Source: MapMan bin assignment (PLAZA 5.0)

Chalcone synthase activity (27):
DDU611G0027, DDU274G0527, DDU512G0173, DDU512G0229, DDU727G0002, DDU512G0375, DDU088G0069, DDU606G0039, DDU512G0041, DDU727G0019, DDU512G0068, DDU512G0359, DDU615G0030, DDU727G0008, DDU512G0195, DDU727G0005, DDU512G0076, DDU727G0024, DDU512G0138, DDU512G0117, DDU728G0008, DDU727G0015, DDU512G0347, DDU512G0358, DDU727G0016,
DDU727G0004, DDU556G0078

MapMan bin: Secondary metabolism > phenolics > flavonoid biosynthesis > chalcones
Identifier: 9.2.2.2
Parent bin: Secondary metabolism > phenolics > flavonoid biosynthesis
Child terms with annotated genes: Secondary metabolism > phenolics > flavonoid biosynthesis > chalcones > chalcone synthase activity (27)
